Organism: Sideroxydans lithotrophicus ES-1. Proteins placed by automatic annotation (unreviewed entries).

Sub-pathway: thiamine phosphate from 4-amino-2-methyl-5-diphosphomethylpyrimidine and 4-methyl-5-(2-phosphoethyl)-thiazole
Step 1 of 1: thiamine phosphate synthase (EC 2.5.1.3). Genes: thiE (Slit_0040, D5CTH6)
  2-[(2R,5Z)-2-carboxy-4-methylthiazol-5(2H)-ylidene]ethyl phosphate + 4-amino-2-methyl-5-(diphosphooxymethyl)pyrimidine + 2 H(+) = thiamine phosphate + CO2 + diphosphate [RHEA:47844]
  2-(2-carboxy-4-methylthiazol-5-yl)ethyl phosphate + 4-amino-2-methyl-5-(diphosphooxymethyl)pyrimidine + 2 H(+) = thiamine phosphate + CO2 + diphosphate [RHEA:47848]
  4-methyl-5-(2-phosphooxyethyl)-thiazole + 4-amino-2-methyl-5-(diphosphooxymethyl)pyrimidine + H(+) = thiamine phosphate + diphosphate [RHEA:22328]

Sub-pathway: thiamine diphosphate from thiamine phosphate
Step 1 of 1: thiamine-phosphate kinase (EC 2.7.4.16). Genes: thiL (Slit_0657, D5CNI4)
  thiamine phosphate + ATP = thiamine diphosphate + ADP [RHEA:15913]

Not placed at a step:
Member: phosphomethylpyrimidine synthase (EC 4.1.99.17). Genes: thiC (Slit_2915, D5CQB9)
  5-amino-1-(5-phospho-beta-D-ribosyl)imidazole + S-adenosyl-L-methionine = 4-amino-2-methyl-5-(phosphooxymethyl)pyrimidine + CO + 5'-deoxyadenosine + formate + L-methionine + 3 H(+) [RHEA:24840]
Member: thiazole synthase (EC 2.8.1.10). Genes: thiG (Slit_0409, D5CM36)
  [ThiS sulfur-carrier protein]-C-terminal-Gly-aminoethanethioate + 2-iminoacetate + 1-deoxy-D-xylulose 5-phosphate = [ThiS sulfur-carrier protein]-C-terminal Gly-Gly + 2-[(2R,5Z)-2-carboxy-4-methylthiazol-5(2H)-ylidene]ethyl phosphate + 2 H2O + H(+) [RHEA:26297]
Other members. Genes: Slit_0041 (D5CTH7)

Pathway: thiamine diphosphate biosynthesis (cofactor biosynthesis) in Sideroxydans lithotrophicus ES-1.
